Tyrosine metabolism - Alosa sapidissima (American shad)
KEGG pathway asad00350
Organism: Alosa sapidissima (American shad) (Eukaryotes > Animals > Fishes > other Teleostei)
The steps and any description are KEGG's general ones. This genome's genes are matched to them by orthology.
Class: Metabolism > Amino acid metabolism

Tyrosine degradation, tyrosine => homogentisate (module M00044, complete in this genome)
1) L-Tyrosine => 3-(4-Hydroxyphenyl)pyruvate. L-Tyrosine + 2-Oxoglutarate <=> 3-(4-Hydroxyphenyl)pyruvate + L-Glutamate (R00734, EC 2.6.1.1, 2.6.1.5). Catalysed by tyrosine aminotransferase: tat (121724453); aspartate aminotransferase, cytoplasmic: got1 (121685647), got1l1 (121716028); aspartate aminotransferase, mitochondrial: got2b (121694138), got2a (121724290). Alternatively: L-Tyrosine + H2O + Oxygen <=> 3-(4-Hydroxyphenyl)pyruvate + Ammonia + Hydrogen peroxide (R00729, EC 1.4.3.2). Catalysed by L-amino-acid oxidase: il4i1 (121688414), 121707337.
2) 3-(4-Hydroxyphenyl)pyruvate => Homogentisate. 3-(4-Hydroxyphenyl)pyruvate + Oxygen <=> Homogentisate + CO2 (R02521, EC 1.13.11.27). Catalysed by 4-hydroxyphenylpyruvate dioxygenase: hpda (121709840), hpdb (121716099).
3) Homogentisate => 4-Maleylacetoacetate. Homogentisate + Oxygen <=> 4-Maleylacetoacetate (R02519, EC 1.13.11.5). Catalysed by homogentisate 1,2-dioxygenase: hgd (121688082).
4) 4-Maleylacetoacetate <=> 4-Fumarylacetoacetate (R03181, EC 5.2.1.2). Catalysed by maleylacetoacetate isomerase: gstz1 (121708623).
5) 4-Fumarylacetoacetate => Acetoacetate + Fumarate. Acetoacetate + Fumarate <=> 4-Fumarylacetoacetate + H2O (R01364, EC 3.7.1.2). Catalysed by fumarylacetoacetase: fah (121681391).

Catecholamine biosynthesis, tyrosine => dopamine => noradrenaline => adrenaline (module M00042, complete in this genome)
1) L-Tyrosine => 3,4-Dihydroxy-L-phenylalanine. L-Tyrosine + Oxygen <=> 3,4-Dihydroxy-L-phenylalanine + H2O (R00731, EC 1.14.18.1). Catalysed by tyrosinase: tyr (121683342). Alternatively: Tetrahydrobiopterin + L-Tyrosine + Oxygen <=> 3,4-Dihydroxy-L-phenylalanine + Dihydrobiopterin + H2O (R01815, EC 1.14.16.2). Catalysed by tyrosine 3-monooxygenase: th2 (121697227), th (121723941).
2) 3,4-Dihydroxy-L-phenylalanine => Dopamine. 3,4-Dihydroxy-L-phenylalanine <=> Dopamine + CO2 (R02080, EC 4.1.1.28). Catalysed by aromatic-L-amino-acid/L-tryptophan decarboxylase: 121720678, 121720679, 121721255.
3) Dopamine => L-Noradrenaline. Dopamine + 2 Ascorbate + Oxygen <=> L-Noradrenaline + 2 Monodehydroascorbate + H2O (R02535, EC 1.14.17.1). Catalysed by dopamine beta-monooxygenase: dbh (121680227).
4) L-Noradrenaline => L-Adrenaline. S-Adenosyl-L-methionine + L-Noradrenaline <=> S-Adenosyl-L-homocysteine + L-Adrenaline (R02533, EC 2.1.1.28). Catalysed by phenylethanolamine N-methyltransferase: 121704818.

Thyroid hormone biosynthesis, tyrosine => triiodothyronine/thyroxine (module M00043, complete in this genome)
1) L-Tyrosine => 3-Iodo-L-tyrosine. Hydroiodic acid + 3-Iodo-L-tyrosine <=> Iodine + L-Tyrosine (R03539, EC 1.11.1.8). Catalysed by thyroid peroxidase: tpo (121693111), epx (121724106).
2) 3-Iodo-L-tyrosine => 3,5-Diiodo-L-tyrosine. Hydroiodic acid + 3,5-Diiodo-L-tyrosine <=> 3-Iodo-L-tyrosine + Iodine (R03973, EC 1.11.1.8). Catalysed by thyroid peroxidase: tpo, epx.
3) 3,5-Diiodo-L-tyrosine => Triiodothyronine. 3-Iodo-L-tyrosine + 3,5-Diiodo-L-tyrosine + Hydrogen peroxide <=> Triiodothyronine + Dehydroalanine + 2 H2O (R03953, EC 1.11.1.8). Catalysed by thyroid peroxidase: tpo, epx.
4) From the product of step 2: 3,5-Diiodo-L-tyrosine => Thyroxine. 2 3,5-Diiodo-L-tyrosine + Hydrogen peroxide <=> Thyroxine + Dehydroalanine + 2 H2O (R03208, EC 1.11.1.8). Catalysed by thyroid peroxidase: tpo, epx.

Further reactions
* 3,4-Dihydroxyphenylacetaldehyde => 3,4-Dihydroxyphenylacetate. 3,4-Dihydroxyphenylacetaldehyde + NAD+ + H2O <=> 3,4-Dihydroxyphenylacetate + NADH + H+ (R03300, EC 1.2.1.5). Catalysed by aldehyde dehydrogenase (NAD(P)+): aldh3b1 (121705802), aldh3b4 (121715946).
* 3,4-Dihydroxyphenylacetate => Homovanillate. S-Adenosyl-L-methionine + 3,4-Dihydroxyphenylacetate <=> S-Adenosyl-L-homocysteine + Homovanillate (R03304, EC 2.1.1.6). Catalysed by catechol O-methyltransferase: tomt (121683501), 121694981, comta (121714076).
* 3,4-Dihydroxyphenylacetaldehyde => 3,4-Dihydroxyphenylacetate. 3,4-Dihydroxyphenylacetaldehyde + NADP+ + H2O <=> 3,4-Dihydroxyphenylacetate + NADPH + H+ (R03302, EC 1.2.1.5). Catalysed by aldehyde dehydrogenase (NAD(P)+): aldh3b1, aldh3b4.
* L-Dopachrome <=> 5,6-Dihydroxyindole-2-carboxylate (R03673, EC 5.3.3.12). Catalysed by dopachrome tautomerase: dct (121701744).
* 5,6-Dihydroxyindole-2-carboxylate => 5,6-Indolequinone-2-carboxylic acid. 2 5,6-Dihydroxyindole-2-carboxylate + Oxygen <=> 2 5,6-Indolequinone-2-carboxylic acid + 2 H2O (R08965, EC 1.14.18.-). Catalysed by tyrosinase-related protein 1: 121689899, tyrp1b (121713150).
* 5,6-Dihydroxyindole => Indole-5,6-quinone. 2 5,6-Dihydroxyindole + Oxygen <=> 2 Indole-5,6-quinone + 2 H2O (R04884, EC 1.14.18.1). Catalysed by tyrosinase: tyr.
* L-Tyrosine => Tyramine. L-Tyrosine <=> Tyramine + CO2 (R00736, EC 4.1.1.28). Catalysed by aromatic-L-amino-acid/L-tryptophan decarboxylase: 121720678, 121720679, 121721255.
* Tyramine => 4-Hydroxyphenylacetaldehyde. Tyramine + H2O + Oxygen <=> 4-Hydroxyphenylacetaldehyde + Ammonia + Hydrogen peroxide (R02382, EC 1.4.3.21, 1.4.3.4). Catalysed by monoamine oxidase: si:ch211-127i16.2 (121679557), maoa (121698430); primary-amine oxidase: aoc2 (121706262).
* 4-Hydroxyphenylacetaldehyde <=> 4-Hydroxyphenylacetate. 4-Hydroxyphenylacetaldehyde + NAD+ + H2O <=> 4-Hydroxyphenylacetate + NADH + H+ (R02695, EC 1.2.1.5). Catalysed by aldehyde dehydrogenase (NAD(P)+): aldh3b1, aldh3b4.
* 3-Fumarylpyruvate => Pyruvate + Fumarate. 3-Fumarylpyruvate + H2O <=> Fumarate + Pyruvate (R01085, EC 3.7.1.5). Catalysed by acylpyruvate hydrolase: fahd1 (121704640).
* Gentisate aldehyde => 2,5-Dihydroxybenzoate. 2,5-Dihydroxybenzoate + Hydrogen peroxide <=> Gentisate aldehyde + Oxygen + H2O (R02657, EC 1.2.3.1). Catalysed by aldehyde oxidase: aox5 (121698459), aox6 (121698722).
* 4-Hydroxyphenylacetaldehyde <=> 4-Hydroxyphenylacetate. 4-Hydroxyphenylacetaldehyde + NADP+ + H2O <=> 4-Hydroxyphenylacetate + NADPH + H+ (R02697, EC 1.2.1.5). Catalysed by aldehyde dehydrogenase (NAD(P)+): aldh3b1, aldh3b4.
* L-Tyrosine => Dopaquinone. 3,4-Dihydroxy-L-phenylalanine + L-Tyrosine + Oxygen <=> Dopaquinone + 3,4-Dihydroxy-L-phenylalanine + H2O (R02078, EC 1.14.18.1). Catalysed by tyrosinase: tyr.
* 3-(4-Hydroxyphenyl)pyruvate <=> 2-Hydroxy-3-(4-hydroxyphenyl)propenoate (R03342, EC 5.3.2.1). Catalysed by phenylpyruvate tautomerase: mif (121694316).
* Dopamine => 3,4-Dihydroxyphenylacetaldehyde. Dopamine + H2O + Oxygen <=> 3,4-Dihydroxyphenylacetaldehyde + Ammonia + Hydrogen peroxide (R04300, EC 1.4.3.21, 1.4.3.4). Catalysed by monoamine oxidase: si:ch211-127i16.2, maoa; primary-amine oxidase: aoc2.
* Dopamine => 3-Methoxytyramine. S-Adenosyl-L-methionine + Dopamine <=> S-Adenosyl-L-homocysteine + 3-Methoxytyramine (R04301, EC 2.1.1.6). Catalysed by catechol O-methyltransferase: tomt, 121694981, comta.
* 3-Methoxytyramine => 3-Methoxy-4-hydroxyphenylacetaldehyde. 3-Methoxytyramine + H2O + Oxygen <=> 3-Methoxy-4-hydroxyphenylacetaldehyde + Hydrogen peroxide + Ammonia (R04890, EC 1.4.3.4). Catalysed by monoamine oxidase: si:ch211-127i16.2, maoa.
* 3-Methoxy-4-hydroxyphenylacetaldehyde => Homovanillate. 3-Methoxy-4-hydroxyphenylacetaldehyde + NAD+ + H2O <=> Homovanillate + NADH + H+ (R04888, EC 1.2.1.5). Catalysed by aldehyde dehydrogenase (NAD(P)+): aldh3b1, aldh3b4.
* 3-Methoxy-4-hydroxyphenylacetaldehyde => Homovanillate. 3-Methoxy-4-hydroxyphenylacetaldehyde + NADP+ + H2O <=> Homovanillate + NADPH + H+ (R04889, EC 1.2.1.5). Catalysed by aldehyde dehydrogenase (NAD(P)+): aldh3b1, aldh3b4.
* L-Noradrenaline => 3,4-Dihydroxymandelaldehyde. L-Noradrenaline + H2O + Oxygen <=> 3,4-Dihydroxymandelaldehyde + Ammonia + Hydrogen peroxide (R02532, EC 1.4.3.4). Catalysed by monoamine oxidase: si:ch211-127i16.2, maoa.
* 3,4-Dihydroxymandelaldehyde <=> 3,4-Dihydroxymandelate. 3,4-Dihydroxymandelaldehyde + NAD+ + H2O <=> 3,4-Dihydroxymandelate + NADH + H+ (R04882, EC 1.2.1.5). Catalysed by aldehyde dehydrogenase (NAD(P)+): aldh3b1, aldh3b4.
* 3,4-Dihydroxymandelate <=> 3-Methoxy-4-hydroxymandelate. S-Adenosyl-L-methionine + 3,4-Dihydroxymandelate <=> S-Adenosyl-L-homocysteine + 3-Methoxy-4-hydroxymandelate (R04887, EC 2.1.1.6). Catalysed by catechol O-methyltransferase: tomt, 121694981, comta.
* 3,4-Dihydroxymandelaldehyde <=> 3,4-Dihydroxymandelate. 3,4-Dihydroxymandelaldehyde + NADP+ + H2O <=> 3,4-Dihydroxymandelate + NADPH + H+ (R04883, EC 1.2.1.5). Catalysed by aldehyde dehydrogenase (NAD(P)+): aldh3b1, aldh3b4.
* L-Noradrenaline => L-Normetanephrine. S-Adenosyl-L-methionine + L-Noradrenaline <=> S-Adenosyl-L-homocysteine + L-Normetanephrine (R02534, EC 2.1.1.6). Catalysed by catechol O-methyltransferase: tomt, 121694981, comta.
* L-Normetanephrine => 3-Methoxy-4-hydroxyphenylglycolaldehyde. L-Normetanephrine + H2O + Oxygen <=> 3-Methoxy-4-hydroxyphenylglycolaldehyde + Ammonia + Hydrogen peroxide (R04893, EC 1.4.3.4). Catalysed by monoamine oxidase: si:ch211-127i16.2, maoa.
* 3-Methoxy-4-hydroxyphenylglycolaldehyde => 3-Methoxy-4-hydroxymandelate. 3-Methoxy-4-hydroxyphenylglycolaldehyde + NAD+ + H2O <=> 3-Methoxy-4-hydroxymandelate + NADH + H+ (R04891, EC 1.2.1.5). Catalysed by aldehyde dehydrogenase (NAD(P)+): aldh3b1, aldh3b4.
* 3-Methoxy-4-hydroxyphenylglycolaldehyde => 3-Methoxy-4-hydroxymandelate. 3-Methoxy-4-hydroxyphenylglycolaldehyde + NADP+ + H2O <=> 3-Methoxy-4-hydroxymandelate + NADPH + H+ (R04892, EC 1.2.1.5). Catalysed by aldehyde dehydrogenase (NAD(P)+): aldh3b1, aldh3b4.
* L-Adrenaline => 3,4-Dihydroxymandelaldehyde. L-Adrenaline + H2O + Oxygen <=> 3,4-Dihydroxymandelaldehyde + Methylamine + Hydrogen peroxide (R02919, EC 1.4.3.4). Catalysed by monoamine oxidase: si:ch211-127i16.2, maoa.
* L-Adrenaline => L-Metanephrine. S-Adenosyl-L-methionine + L-Adrenaline <=> S-Adenosyl-L-homocysteine + L-Metanephrine (R02920, EC 2.1.1.6). Catalysed by catechol O-methyltransferase: tomt, 121694981, comta.
* L-Metanephrine => 3-Methoxy-4-hydroxyphenylglycolaldehyde. L-Metanephrine + H2O + Oxygen <=> 3-Methoxy-4-hydroxyphenylglycolaldehyde + Hydrogen peroxide + Methylamine (R04894, EC 1.4.3.4). Catalysed by monoamine oxidase: si:ch211-127i16.2, maoa.
* 3,4-Dihydroxyphenylethyleneglycol <=> 3,4-Dihydroxymandelaldehyde. 3,4-Dihydroxyphenylethyleneglycol + NAD+ <=> 3,4-Dihydroxymandelaldehyde + NADH + H+ (R04880, EC 1.1.1.1). Catalysed by S-(hydroxymethyl)glutathione dehydrogenase / alcohol dehydrogenase: 121681166, 121681167, 121682030, 121698141.
* 3,4-Dihydroxyphenylethyleneglycol => 3-Methoxy-4-hydroxyphenylethyleneglycol. S-Adenosyl-L-methionine + 3,4-Dihydroxyphenylethyleneglycol <=> S-Adenosyl-L-homocysteine + 3-Methoxy-4-hydroxyphenylethyleneglycol (R04881, EC 2.1.1.6). Catalysed by catechol O-methyltransferase: tomt, 121694981, comta.

Modules complete in this genome
* Thyroid hormone biosynthesis, tyrosine => triiodothyronine/thyroxine (M00043)
* Catecholamine biosynthesis, tyrosine => dopamine => noradrenaline => adrenaline (M00042)
* Tyrosine degradation, tyrosine => homogentisate (M00044)
